A KEGG organism pathway
Organism: Comamonas flocculans (Prokaryotes > Bacteria > Betaproteobacteria > Comamonas)
Projected from a reference pathway through KEGG orthologs, so not all of it need apply to this organism.

[Reaction sequence 1 (genes listed for only part of it)]
1. Malonyl-[acyl-carrier protein] => Malonyl-[acp] methyl ester. S-Adenosyl-L-methionine + Malonyl-[acyl-carrier protein] <=> S-Adenosyl-L-homocysteine + Malonyl-[acp] methyl ester (R09543, EC 2.1.1.197). Catalysed by malonyl-CoA O-methyltransferase: FOZ74_02410.
2. Malonyl-[acp] methyl ester => 3-Ketoglutaryl-[acp] methyl ester. Malonyl-[acp] methyl ester + Malonyl-[acyl-carrier protein] <=> 3-Ketoglutaryl-[acp] methyl ester + CO2 + Acyl-carrier protein (R10115, EC 2.3.1.179, 2.3.1.41). Catalysed by 3-oxoacyl-[acyl-carrier-protein] synthase I: fabB (FOZ74_09300); 3-oxoacyl-[acyl-carrier-protein] synthase II: fabF (FOZ74_03550).
3. 3-Ketoglutaryl-[acp] methyl ester => 3-Hydroxyglutaryl-[acp] methyl ester. 3-Ketoglutaryl-[acp] methyl ester + NADPH + H+ <=> 3-Hydroxyglutaryl-[acp] methyl ester + NADP+ (R10116, EC 1.1.1.100). Catalysed by 3-oxoacyl-[acyl-carrier protein] reductase: fabG (FOZ74_03560), FOZ74_06825.
4. 3-Hydroxyglutaryl-[acp] methyl ester => Enoylglutaryl-[acp] methyl ester. 3-Hydroxyglutaryl-[acp] methyl ester <=> Enoylglutaryl-[acp] methyl ester + H2O (R10117, EC 4.2.1.59). Catalysed by 3-hydroxyacyl-[acyl-carrier-protein] dehydratase: fabZ (FOZ74_01970).
5. Enoylglutaryl-[acp] methyl ester => Glutaryl-[acp] methyl ester. Enoylglutaryl-[acp] methyl ester + NADPH + H+ <=> Glutaryl-[acp] methyl ester + NADP+ (R10118, EC 1.3.1.10). Catalysed by enoyl-[acyl-carrier protein] reductase I: fabI (FOZ74_11290).
6. Glutaryl-[acp] methyl ester => 3-Ketopimeloyl-[acp] methyl ester. Glutaryl-[acp] methyl ester + Malonyl-[acyl-carrier protein] <=> 3-Ketopimeloyl-[acp] methyl ester + CO2 + Acyl-carrier protein (R10119, EC 2.3.1.179, 2.3.1.41). Catalysed by 3-oxoacyl-[acyl-carrier-protein] synthase I: fabB; 3-oxoacyl-[acyl-carrier-protein] synthase II: fabF.
7. 3-Ketopimeloyl-[acp] methyl ester => 3-Hydroxypimeloyl-[acp] methyl ester. 3-Ketopimeloyl-[acp] methyl ester + NADPH + H+ <=> 3-Hydroxypimeloyl-[acp] methyl ester + NADP+ (R10120, EC 1.1.1.100). Catalysed by 3-oxoacyl-[acyl-carrier protein] reductase: fabG, FOZ74_06825.
8. 3-Hydroxypimeloyl-[acp] methyl ester => Enoylpimeloyl-[acp] methyl ester. 3-Hydroxypimeloyl-[acp] methyl ester <=> Enoylpimeloyl-[acp] methyl ester + H2O (R10121, EC 4.2.1.59). Catalysed by 3-hydroxyacyl-[acyl-carrier-protein] dehydratase: fabZ.
9. Enoylpimeloyl-[acp] methyl ester => Pimeloyl-[acyl-carrier protein] methyl ester. Enoylpimeloyl-[acp] methyl ester + NADPH + H+ <=> Pimeloyl-[acyl-carrier protein] methyl ester + NADP+ (R10122, EC 1.3.1.10). Catalysed by enoyl-[acyl-carrier protein] reductase I: fabI.
10. Pimeloyl-[acyl-carrier protein] methyl ester => Pimeloyl-[acyl-carrier protein]. Reaction R09725. No gene is listed for this step.

[Further reactions]
- Biotin => Biotinyl-5'-AMP. ATP + Biotin <=> Diphosphate + Biotinyl-5'-AMP (R01074, EC 6.3.4.15). Catalysed by BirA family transcriptional regulator, biotin operon repressor / biotin---[acetyl-CoA-carboxylase] ligase: FOZ74_07405, FOZ74_12105.
- Biotinyl-5'-AMP => Holo-[carboxylase]. Biotinyl-5'-AMP + Apo-[carboxylase] <=> AMP + Holo-[carboxylase] (R05145, EC 6.3.4.15). Catalysed by BirA family transcriptional regulator, biotin operon repressor / biotin---[acetyl-CoA-carboxylase] ligase: FOZ74_07405, FOZ74_12105.

The pathway described above: Biotin metabolism - Comamonas flocculans
KEGG pathway cof00780
Class: Metabolism > Metabolism of cofactors and vitamins
